Mugineic acid biosynthesis

Organism: Chlamydomonas reinhardtii
Source: Plant Reactome R-CRE-9025754

Inferred computationally, by protein orthology, from the curated rice pathway; names of forms and residue numbers follow that pathway's proteins.

Part of: Response to iron deficiency

Steps:

1. Synthesis of SAM
Equation: L-Met + H2O + ATP => PPi + AdoMet + Pi
Location: cytosol
Catalyst: CHLRE_06g250200v5, methionine adenosyltransferase activity (EC 2.5.1.6)
Where:
  L-Met = L-methionine zwitterion
  AdoMet = S-adenosyl-L-methionine zwitterion

Participating genes (1): CHLRE_06g250200v5